Organism: Lutibacter oricola. Proteins placed by automatic annotation (unreviewed entries).

Sub-pathway: 2-dehydro-3-deoxy-D-gluconate from pectin
Step 4 of 5: 5-dehydro-4-deoxy-D-glucuronate isomerase (EC 5.3.1.17). Genes: kduI (SAMN05444411_10763, A0A1H3D617)
  5-dehydro-4-deoxy-D-glucuronate = 3-deoxy-D-glycero-2,5-hexodiulosonate [RHEA:23896]

Pathway: pectin degradation (glycan metabolism) in Lutibacter oricola.
